Organism: Selaginella moellendorffii
Source: MapMan bin assignment (PLAZA 5.0)

Regulatory (11):
SMO307G0039, SMO174G0173, SMO358G0525, SMO174G0088, SMO174G0004, SMO239G0202, SMO365G0072, SMO174G0157, SMO347G0428, SMO174G0139, SMO361G0578

MapMan bin: Multi-process regulation > PEB protein-dependent signalling
Identifier: 27.8
Parent bin: Multi-process regulation
Child terms with annotated genes: Multi-process regulation > PEB protein-dependent signalling > regulatory protein (PEBP) (11)
